Photobacterium_phosphoreum_A38_bc82__testmultiplegenomes.RAST.fbamodel (TheMEMOLab/SalmonMicrobialGenomeAtlas_SMGA): Exchange and demand reactions
Organism: Photobacterium phosphoreum
129 reactions.

Boundary reactions, extracellular_0, both ways: H+; Fumarate; Galactose; Succinate; 4-Hydroxybenzoate; L-methionine R-oxide; Pb; PPi; Putrescine; Salicin; L-Proline; Na+; Cd2+; Cbl; L-Lysine; Cadaverine; GLUM; D-Fructose; L-Glutamate; Urea; Ca2+; Cu2+; Glycerol-3-phosphate; L-Arabinose; D-Mannitol; L-Leucine; Cys-Gly; NH3; L-Arginine; Ornithine; Ni2+; Maltose; K+; Nicotinamide ribonucleotide; Glycerol; Phosphate; D-glucose-6-phosphate; L-Methionine; Zn2+; Palmitate; D-Glucose; Deoxycytidine; Sucrose; L-Isoleucine; Melibiose; Dulcose; GABA; Spermidine; L-Serine; PAN; Carnitine; Xylose; Acetate; D-Methionine; L-Aspartate; N-Acetyl-D-glucosamine; L-Alanine; Gly-Cys; Ursin; XAN; Phenylpropanoate; Amylotriose; Citrate; fe3; Sorbitol; Heme; D-Alanine; Mg; L-Malate; D-Mannose; Fe2+; L-Lactate; BET; L-Tryptophan; Formate; Sulfate; Myristic acid; Mn2+; Co2+; L-Methionine S-oxide; 2-Oxoglutarate; Hg2+; Fe(III)dicitrate; TRHL; D-Ribose; HYXN; Maltohexaose; L-Tyrosine; O2; Vitamin B12; Choline; L-Valine; Uracil; ocdca; Methanol; Thiamin; L-Fucose 1-phosphate; CELB; D-mannose-6-phosphate; tungstate; Ciliatine; Chitobiose; Calomide; Ala-Ala; N-Acetylmuramate; Cl-; Oxalate; Enterobactin; Fe-enterochlin; CO2; Methane; H2; H2O; L-Histidine; Niacin; Glycine; L-Threonine; Pyridoxal; Folate; L-Asparagine; L-Phenylalanine; Riboflavin; BIOT; S-Adenosyl-L-methionine; L-Cysteine; L-Glutamine.
Boundary reactions, cytosol_0, both ways: 4-5-dihydroxy-2-3-pentanedione; S-Adenosyl-4-methylthio-2-oxobutanoate; Biomass.